Fumarate hydratase-deficient papillary renal cell carcinoma
Bos taurus pathway, WikiPathways WP4241
This pathway was inferred from Homo sapiens pathway WP4241.gpml (WP4241_r142525) with a 92.0% conversion rate.
Classified as: epithelial cell; papillary renal cell carcinoma; disease pathway

Renal cell carcinoma (RCC), the most common form of kidney cancer in adults, is not a single disease but rather a collection of different tumor types driven by distinct genetic changes that arise within the same tissue. Papillary RCC represents 15 to 20 percent of RCC diagnoses and can manifest as an aggressive, solitary tumor or as multiple, slow-growing tumors. Papillary RCC itself has two main subtypes, type 1 and type 2, that are distinguished histologically. Little is currently known about the genetic basis of non-hereditary papillary RCC and patients receive treatment simply based on disease stage. If caught early, the disease can usually be cured surgically. From https://ccr.cancer.gov/news/article/understanding-papillary-renal-cell-carcinoma

Based on KEGG

Interactions:
- (EPAS1, HIF1A) -> Degradation [epithelial cell of proximal renal tubule] (dashed line)
- (EPAS1, HIF1A) -> HIF1A:ARNT:CREBBP:EP300 complex (with (CREBBP, EP300), ARNT [nucleus])
- HIF1A:ARNT:CREBBP:EP300 complex drives transcription or translation of SLC2A1 [nucleus]
- HIF1A:ARNT:CREBBP:EP300 complex drives transcription or translation of VEGFA [nucleus]
- HIF1A:ARNT:CREBBP:EP300 complex drives transcription or translation of (TGFB1, TGFB2, TGFB3)
- HIF1A:ARNT:CREBBP:EP300 complex drives transcription or translation of PDGFB [nucleus]
- HIF1A:ARNT:CREBBP:EP300 complex drives transcription or translation of TGFA [nucleus]
- SLC2A1 [nucleus] -> Glucose transport [nucleus] (dashed line)
- Glucose transport [nucleus] -> Increased nutrients and oxygen [nucleus] (dashed line)
- VEGFA [nucleus] -> Angiogenesis [nucleus] (dashed line)
- (TGFB1, TGFB2, TGFB3) -> Angiogenesis [nucleus] (dashed line)
- PDGFB [nucleus] -> Autocrine growth stimulation [nucleus] (dashed line)
- PDGFB [nucleus] -> Angiogenesis [nucleus] (dashed line)
- Autocrine growth stimulation [nucleus] -> Cell proliferation [nucleus] (dashed line)
- TGFA [nucleus] -> Autocrine growth stimulation [nucleus] (dashed line)
- Fumarate [mitochondrion] -| (EGLN1, EGLN2, EGLN3)
- Fumarate [mitochondrion] -> L-malate [mitochondrion] (catalysed by FH [mitochondrion])
- (TFE3, PRCC) drives transcription or translation of CDKN1A [nucleus] (PMID 25048860)
- (TFEB, COL21A1, CADM2) drives transcription or translation of CTSK [nucleus] (PMID 26536169)
- (TFE3, SFPQ, DVL2) drives transcription or translation of (CTSK, BIRC7, DIAPH1, HIF1A) (PMID 26536169)

Genes and proteins (33): FH, EPAS1, SETD2, TFE3, PRCC, CDKN1A, SFPQ, DVL2, CTSK, BIRC7, DIAPH1, HIF1A, TFEB, COL21A1, CADM2, EGLN1, EGLN2, EGLN3, ELOC, ELOB, VHL, RBX1, CUL2, ARNT, CREBBP, EP300, SLC2A1, VEGFA, TGFB1, TGFB2, TGFB3, PDGFB, TGFA

Metabolites: oxygen, Fumarate, L-malate

Linked pathways: Citrate cycle; VEGF signaling; TGFb signaling pathway
Diagram labels: Normoxia; Mitochondrion; Ubiquitination; Epithelial cell of proximal renal tubule; Gene fusions; Nucleus
References:
- Kauffman EC et al. (2014) Molecular genetics and cellular features of TFE3 and TFEB fusion kidney cancers. Nat Rev Urol. PMID 25048860
- Linehan WM et al. (2016) Comprehensive Molecular Characterization of Papillary Renal-Cell Carcinoma. N Engl J Med. PMID 26536169
- Medendorp K et al. (2009) The renal cell carcinoma-associated oncogenic fusion protein PRCCTFE3 provokes p21 WAF1/CIP1-mediated cell cycle delay. Exp Cell Res. PMID 19422821
- Skalsky YM et al. (2001) PRCC, the commonest TFE3 fusion partner in papillary renal carcinoma is associated with pre-mRNA splicing factors. Oncogene. PMID 11313942
- Renal Cell Carcinoma https://www.kegg.jp/pathway/hsa05211.
- Sudarshan S et al. (2007) HIF and fumarate hydratase in renal cancer. Br J Cancer. PMID 17211469